Glyoxylate cycle in Roseateles oligotrophus

Class: Carbohydrate metabolism. Proteins placed by automatic annotation (unreviewed entries).

Sub-pathway: (S)-malate from isocitrate
Step 2 of 2: malate synthase (EC 2.3.3.9). Genes: glcB (HNP55_001294, A0A840L9H9)
  glyoxylate + acetyl-CoA + H2O = (S)-malate + CoA + H(+) [RHEA:18181]
